D-alanine biosynthesis in Granulicella tundricola MP5ACTX9

Class: Amino-acid biosynthesis. Proteins placed by automatic annotation (unreviewed entries).

Sub-pathway: D-alanine from L-alanine
Step 1 of 1: alanine racemase (EC 5.1.1.1). Genes: AciX9_3728 (E8WVX0)
  L-alanine = D-alanine [RHEA:20249]
